# Alanine, aspartate and glutamate metabolism - Mycolicibacterium poriferae
KEGG pathway mpof00250
Organism: Mycolicibacterium poriferae (Prokaryotes > Bacteria > Actinomycetota > Mycolicibacterium)
Genes are placed on KEGG's reference pathway by orthology. The organism may not use every step.
Class: Metabolism > Amino acid metabolism

[GABA (gamma-Aminobutyrate) shunt (module M00027, complete in this genome)]
1) L-Glutamate => 4-Aminobutanoate. L-Glutamate <=> 4-Aminobutanoate + CO2 (R00261, EC 4.1.1.15). Catalysed by glutamate decarboxylase: gadB (MPOR_17370).
2) 4-Aminobutanoate <=> Succinate semialdehyde. 4-Aminobutanoate + 2-Oxoglutarate <=> Succinate semialdehyde + L-Glutamate (R01648, EC 2.6.1.19). Catalysed by 4-aminobutyrate aminotransferase: MPOR_19300; 4-aminobutyrate aminotransferase / (S)-3-amino-2-methylpropionate transaminase / 5-aminovalerate transaminase: gabT (MPOR_28860).
3) Succinate semialdehyde => Succinate. Succinate semialdehyde + NAD+ + H2O <=> Succinate + NADH + H+ (R00713, EC 1.2.1.16). Catalysed by succinate-semialdehyde dehydrogenase / glutarate-semialdehyde dehydrogenase: MPOR_02410, MPOR_19310, MPOR_50060, gabD2_2 (MPOR_53140). Alternatively: Succinate semialdehyde + NADP+ + H2O <=> Succinate + NADPH + H+ (R00714, EC 1.2.1.16, 1.2.1.79). Catalysed by succinate-semialdehyde dehydrogenase / glutarate-semialdehyde dehydrogenase: MPOR_02410, MPOR_19310, MPOR_50060, gabD2_2.

[Further reactions]
* L-Glutamate <=> Ammonia + 2-Oxoglutarate. L-Glutamate + NAD+ + H2O <=> 2-Oxoglutarate + Ammonia + NADH + H+ (R00243, EC 1.4.1.2). Catalysed by glutamate dehydrogenase: gdh_2 (MPOR_42010).
* L-Glutamate <=> Ammonia + 2-Oxoglutarate. L-Glutamate + NADP+ + H2O <=> 2-Oxoglutarate + Ammonia + NADPH + H+ (R00248, EC 1.4.1.13). Catalysed by glutamate synthase (NADPH) large chain: MPOR_03070, MPOR_31390; glutamate synthase (NADPH) small chain: gltD (MPOR_03060), MPOR_31400.
* L-Glutamine + 2-Oxoglutarate => L-Glutamate. 2 L-Glutamate + NADP+ <=> L-Glutamine + 2-Oxoglutarate + NADPH + H+ (R00114, EC 1.4.1.13). Catalysed by glutamate synthase (NADPH) large chain: MPOR_03070, MPOR_31390; glutamate synthase (NADPH) small chain: gltD, MPOR_31400.
* L-Glutamate => L-Glutamine. ATP + L-Glutamate + Ammonia <=> ADP + Orthophosphate + L-Glutamine (R00253, EC 6.3.1.2). Catalysed by glutamine synthetase: glnT (MPOR_01310), MPOR_26050, glnA_1 (MPOR_34230), glnA_2 (MPOR_38910), glnA_3 (MPOR_38960), glnN (MPOR_41600).
* L-Glutamine => Ammonia + L-Glutamate. L-Glutamine + H2O <=> L-Glutamate + Ammonia (R00256, EC 3.5.1.2, 6.3.5.5). Catalysed by glutaminase: MPOR_44120; carbamoyl-phosphate synthase large subunit: carB (MPOR_29810); carbamoyl-phosphate synthase small subunit: carA (MPOR_29800); phosphoribosylformylglycinamidine synthase subunit PurQ / glutaminase: purQ (MPOR_52340).
* L-Glutamine => Carbamoyl phosphate. 2 ATP + L-Glutamine + HCO3- + H2O <=> 2 ADP + Orthophosphate + L-Glutamate + Carbamoyl phosphate (R00575, EC 6.3.5.5). Catalysed by carbamoyl-phosphate synthase large subunit: carB; carbamoyl-phosphate synthase small subunit: carA.
* L-Glutamine => D-Glucosamine 6-phosphate. L-Glutamine + D-Fructose 6-phosphate <=> L-Glutamate + D-Glucosamine 6-phosphate (R00768, EC 2.6.1.16). Catalysed by glutamine---fructose-6-phosphate transaminase (isomerizing): glmS (MPOR_17330).
* L-Glutamine => 5-Phosphoribosylamine. 5-Phosphoribosylamine + Diphosphate + L-Glutamate <=> L-Glutamine + 5-Phospho-alpha-D-ribose 1-diphosphate + H2O (R01072, EC 2.4.2.14). Catalysed by amidophosphoribosyltransferase: purF (MPOR_52250).
* (S)-1-Pyrroline-5-carboxylate <=> L-Glutamate. (S)-1-Pyrroline-5-carboxylate + NAD+ + 2 H2O <=> L-Glutamate + NADH + H+ (R00707, EC 1.2.1.88). Catalysed by RHH-type transcriptional regulator, proline utilization regulon repressor / proline dehydrogenase / delta 1-pyrroline-5-carboxylate dehydrogenase: MPOR_45890.
* (S)-1-Pyrroline-5-carboxylate <=> L-Glutamate. (S)-1-Pyrroline-5-carboxylate + NADP+ + 2 H2O <=> L-Glutamate + NADPH + H+ (R00708, EC 1.2.1.88). Catalysed by RHH-type transcriptional regulator, proline utilization regulon repressor / proline dehydrogenase / delta 1-pyrroline-5-carboxylate dehydrogenase: MPOR_45890.
* L-Alanine <=> Pyruvate. L-Alanine + 2-Oxoglutarate <=> Pyruvate + L-Glutamate (R00258, EC 2.6.1.2). Catalysed by alanine-synthesizing transaminase: MPOR_09510.
* Pyruvate => L-Alanine. L-Alanine + NAD+ + H2O <=> Pyruvate + Ammonia + NADH + H+ (R00396, EC 1.4.1.1). Catalysed by alanine dehydrogenase: ald (MPOR_26720).
* L-Aspartate => Oxaloacetate. L-Aspartate + H2O + Oxygen <=> Oxaloacetate + Ammonia + Hydrogen peroxide (R00357, EC 1.4.3.16). Catalysed by L-aspartate oxidase: nadB (MPOR_31090).
* L-Asparagine => L-Aspartate. L-Asparagine + H2O <=> L-Aspartate + Ammonia (R00485, EC 3.5.1.1). Catalysed by L-asparaginase: MPOR_30850.
* L-Aspartate <=> L-Asparagine. ATP + L-Aspartate + L-Glutamine + H2O <=> AMP + Diphosphate + L-Asparagine + L-Glutamate (R00578, EC 6.3.5.4). Catalysed by asparagine synthase (glutamine-hydrolysing): asnB_1 (MPOR_26040), asnB_2 (MPOR_38710).
* L-Aspartate => N6-(1,2-Dicarboxyethyl)-AMP. GTP + IMP + L-Aspartate <=> GDP + Orthophosphate + N6-(1,2-Dicarboxyethyl)-AMP (R01135, EC 6.3.4.4). Catalysed by adenylosuccinate synthase: purA (MPOR_10140).
* N6-(1,2-Dicarboxyethyl)-AMP => Fumarate. N6-(1,2-Dicarboxyethyl)-AMP <=> Fumarate + AMP (R01083, EC 4.3.2.2). Catalysed by adenylosuccinate lyase: purB (MPOR_52460).
* L-Aspartate => N-Carbamoyl-L-aspartate. Carbamoyl phosphate + L-Aspartate <=> Orthophosphate + N-Carbamoyl-L-aspartate (R01397, EC 2.1.3.2). Catalysed by aspartate carbamoyltransferase catalytic subunit: pyrB (MPOR_29770).
* L-Aspartate => N-(L-Arginino)succinate. ATP + L-Citrulline + L-Aspartate <=> AMP + Diphosphate + N-(L-Arginino)succinate (R01954, EC 6.3.4.5). Catalysed by argininosuccinate synthase: argG (MPOR_32060).
* N-(L-Arginino)succinate => Fumarate. N-(L-Arginino)succinate <=> Fumarate + L-Arginine (R01086, EC 4.3.2.1). Catalysed by argininosuccinate lyase: argH (MPOR_32070).

[Compounds on the reference map, across all species]
Ammonia; Pyruvate; L-Glutamate; 2-Oxoglutarate; Oxaloacetate; L-Alanine; Succinate; L-Aspartate; L-Glutamine; Fumarate; L-Asparagine; Citrate; Carbamoyl phosphate; Succinate semialdehyde; 4-Aminobutanoate; D-Glucosamine 6-phosphate; D-Aspartate; N-Carbamoyl-L-aspartate; 2-Oxoglutaramate; N-Acetyl-L-aspartate; 2-Oxosuccinamate; 5-Phosphoribosylamine; N-(L-Arginino)succinate; N6-(1,2-Dicarboxyethyl)-AMP; (S)-1-Pyrroline-5-carboxylate; N-Acetylaspartylglutamate; beta-Citryl-L-glutamate; N-Acetylaspartylglutamylglutamate

[Modules complete in this genome]
* GABA (gamma-Aminobutyrate) shunt (M00027)

[Related pathways]
* Glycolysis / Gluconeogenesis; Citrate cycle (TCA cycle); Arginine biosynthesis; Purine metabolism; Pyrimidine metabolism; Glycine, serine and threonine metabolism; Monobactam biosynthesis; Lysine biosynthesis; Arginine and proline metabolism; Histidine metabolism; beta-Alanine metabolism; Cyanoamino acid metabolism; D-Amino acid metabolism; Glutathione metabolism; Amino sugar and nucleotide sugar metabolism; Pyruvate metabolism; Glyoxylate and dicarboxylate metabolism; Butanoate metabolism; C5-Branched dibasic acid metabolism; Nicotinate and nicotinamide metabolism; Pantothenate and CoA biosynthesis; Porphyrin metabolism; Nitrogen metabolism
